Organism: Maribacter algarum (ex Zhang et al. 2020). Proteins placed by automatic annotation (unreviewed entries).

Member. Genes: hypF (FEE95_09445, A0A5S3QGP8)
  C-terminal L-cysteinyl-[HypE protein] + carbamoyl phosphate + ATP + H2O = C-terminal S-carboxamide-L-cysteinyl-[HypE protein] + AMP + phosphate + diphosphate + H(+) [RHEA:55636]

Pathway: [NiFe] hydrogenase maturation (protein modification) in Maribacter algarum (ex Zhang et al. 2020).
